One subsystem of AGORA2 Lachnospiraceae nov ERR2221285, a genome-scale metabolic model of Lachnospiraceae nov ERR2221285, version 2.01: 11 reactions and 18 genes.
Reactions are grouped by the subsystem they have in other AGORA2 strains.

1. ATP synthase (four protons for one ATP), EC 3.6.3.14
   ADP [cytoplasm] + 4 proton [extracellular] + hydrogenphosphate [cytoplasm] -> ATP [cytoplasm] + Water [cytoplasm] + 3 proton [cytoplasm]
   Genes: unknown gene and (ERR2221285.contigs.RAST.CDS.5432 or ERR2221285.contigs.RAST.CDS.2881) and unknown gene and ERR2221285.contigs.RAST.CDS.5430 and unknown gene and (ERR2221285.contigs.RAST.CDS.5433 or ERR2221285.contigs.RAST.CDS.2882) and (ERR2221285.contigs.RAST.CDS.2883 or ERR2221285.contigs.RAST.CDS.5434) and (ERR2221285.contigs.RAST.CDS.5431 or ERR2221285.contigs.RAST.CDS.2880) and unknown gene
   MetaNetX MNXR81785

2. cytochrome oxidase bd (ubiquinol-8: 2 protons), EC 1.10.3.14
   2 proton [cytoplasm] + 0.5 O2 [cytoplasm] + Ubiquinol-8 [cytoplasm] -> Water [cytoplasm] + 2 proton [extracellular] + Ubiquinone-8 [cytoplasm]
   Genes: unknown genes and ERR2221285.contigs.RAST.CDS.4042 and ERR2221285.contigs.RAST.CDS.4043 and unknown gene
   MetaNetX MNXR55178

3. hydrogenase (ubiquinone-8: 2 protons), EC 1.12.99.6
   Hydrogen [cytoplasm] + 2 proton [cytoplasm] + Ubiquinone-8 [cytoplasm] -> 2 proton [extracellular] + Ubiquinol-8 [cytoplasm]
   Genes: unknown gene and ERR2221285.contigs.RAST.CDS.3457 and unknown genes
   MetaNetX MNXR69266

4. NADH dehydrogenase (ubiquinone-8 ), EC 1.6.5.3
   proton + Nicotinamide adenine dinucleotide - reduced + Ubiquinone-8 -> Nicotinamide adenine dinucleotide + Ubiquinol-8  (cytoplasm)
   Genes: ERR2221285.contigs.RAST.CDS.2235
   MetaNetX MNXR83430

5. NADH dehydrogenase (ubiquinone-8 & 3.5 protons), EC 1.6.5.3
   4.5 proton [cytoplasm] + Nicotinamide adenine dinucleotide - reduced [cytoplasm] + Ubiquinone-8 [cytoplasm] -> 3.5 proton [extracellular] + Nicotinamide adenine dinucleotide [cytoplasm] + Ubiquinol-8 [cytoplasm]
   Genes: unknown genes and (ERR2221285.contigs.RAST.CDS.3456 or ERR2221285.contigs.RAST.CDS.3455) and unknown genes
   MetaNetX MNXR83431

6. NADH dehydrogenase (demethylmenaquinone-8 & 0 protons), EC 1.6.5.3
   2-Demethylmenaquinone 8 + proton + Nicotinamide adenine dinucleotide - reduced -> 2-Demethylmenaquinol 8 + Nicotinamide adenine dinucleotide  (cytoplasm)
   Genes: ERR2221285.contigs.RAST.CDS.2235
   MetaNetX MNXR26765

7. Nitrate reductase (Ubiquinol-8), EC 1.7.99.4
   2 proton [cytoplasm] + Nitrate [cytoplasm] + Ubiquinol-8 [cytoplasm] -> Water [cytoplasm] + 2 proton [extracellular] + Nitrite [cytoplasm] + Ubiquinone-8 [cytoplasm]
   Genes: ERR2221285.contigs.RAST.CDS.1430
   MetaNetX MNXR55771

8. nitrite Reductase (NADH), EC 1.7.1.15
   5 proton + 3 Nicotinamide adenine dinucleotide - reduced + Nitrite -> 2 Water + 3 Nicotinamide adenine dinucleotide + Ammonium  (cytoplasm)
   Genes: ERR2221285.contigs.RAST.CDS.1429 or ERR2221285.contigs.RAST.CDS.1428 or (ERR2221285.contigs.RAST.CDS.1430 and unknown genes
   MetaNetX MNXR83471

9. Nitrite reductase (NADP), EC 1.7.1.4
   5 proton + 3 Nicotinamide adenine dinucleotide phosphate - reduced + Nitrite -> 2 Water + 3 Nicotinamide adenine dinucleotide phosphate + Ammonium  (cytoplasm)
   Genes: ERR2221285.contigs.RAST.CDS.1429 or ERR2221285.contigs.RAST.CDS.1428
   MetaNetX MNXR83472

10. NADH dehydrogenase (menaquinone-8 & 0 protons), EC 1.6.5.3
   proton + Menaquinone 8 + Nicotinamide adenine dinucleotide - reduced -> Menaquinol 8 + Nicotinamide adenine dinucleotide  (cytoplasm)
   Genes: ERR2221285.contigs.RAST.CDS.2235
   MetaNetX MNXR83428

11. Nitrate reductase (Menaquinol-8), EC 1.7.99.4
   2 proton [cytoplasm] + Menaquinol 8 [cytoplasm] + Nitrate [cytoplasm] -> Water [cytoplasm] + 2 proton [extracellular] + Menaquinone 8 [cytoplasm] + Nitrite [cytoplasm]
   Genes: ERR2221285.contigs.RAST.CDS.1430
   MetaNetX MNXR69545

Genes: ERR2221285.contigs.RAST.CDS.5432, ERR2221285.contigs.RAST.CDS.2881, ERR2221285.contigs.RAST.CDS.5430, ERR2221285.contigs.RAST.CDS.5433, ERR2221285.contigs.RAST.CDS.2882, ERR2221285.contigs.RAST.CDS.2883, ERR2221285.contigs.RAST.CDS.5434, ERR2221285.contigs.RAST.CDS.5431, ERR2221285.contigs.RAST.CDS.2880, ERR2221285.contigs.RAST.CDS.4042, ERR2221285.contigs.RAST.CDS.4043, ERR2221285.contigs.RAST.CDS.3457, ERR2221285.contigs.RAST.CDS.2235, ERR2221285.contigs.RAST.CDS.3456, ERR2221285.contigs.RAST.CDS.3455, ERR2221285.contigs.RAST.CDS.1430, ERR2221285.contigs.RAST.CDS.1429, ERR2221285.contigs.RAST.CDS.1428

Subsystem: Respiration